Organism: Actinidia chinensis
Source: MapMan bin assignment (PLAZA 5.0)

Genes assigned to this bin (1):
- Actinidia18580

MapMan bin: Cell wall organisation > cutin and suberin > cuticular lipid formation > fatty acyl in-chain hydroxylase
Identifier: 21.9.1.2
Parent bin: Cell wall organisation > cutin and suberin > cuticular lipid formation
